Organism: Halogeometricum limi. Proteins placed by automatic annotation (unreviewed entries).

Sub-pathway: (R)-mevalonate from acetyl-CoA
Step 3 of 3: hydroxymethylglutaryl-CoA reductase (NADPH) (EC 1.1.1.34). Genes: SAMN04488124_2296 (A0A1I6HIR6)
  (R)-mevalonate + 2 NADP(+) + CoA = (3S)-3-hydroxy-3-methylglutaryl-CoA + 2 NADPH + 2 H(+) [RHEA:15989]

Pathway: (R)-mevalonate biosynthesis (metabolic intermediate biosynthesis) in Halogeometricum limi.
